Pyrimidine biosynthesis in Thermotomaculum hydrothermale AC55

Genome GCF_016592575.1 (Acidobacteriota); 9 of 10 orthologous groups present.

- PyrB, Asparta (COG0540; Hte carbamoyltransferase, catalytic subunit): TTHT_RS02845 (WP_201328529.1, 313 aa)
- AllB, Dihydroorotase (COG0044; EC 3.5.2.3): TTHT_RS02850 (WP_201328530.1, 428 aa)
- PyrD, Dihydroorotate dehydrogenase (COG0167; EC 1.3.5.2): TTHT_RS03105 (WP_201328581.1, 305 aa)
- PyrE, Orotate phosphoribosyltransferase (COG0461; EC 2.4.2.10): TTHT_RS09040 (WP_201327648.1, 214 aa)
- PyrF, Orotidine-5'-phosphate decarboxylase (COG0284; EC 4.1.1.23): TTHT_RS03100 (WP_201328580.1, 236 aa)
- Adk, Adenylate kinase (COG0563; EC 2.7.4.3): TTHT_RS06725 (WP_201327211.1, 211 aa)
- PyrH, Uridylate kinase (COG0528; EC 2.7.4.22): TTHT_RS08190 (WP_201327486.1, 243 aa)
- Ndk, Nucleoside diphosphate kinase (COG0105; EC 2.7.4.6): TTHT_RS01175 (WP_201328212.1, 137 aa)
- PyrG, CTP synthase (UTP-ammonia lyase) (COG0504; EC 6.3.4.2): TTHT_RS04930 (WP_201328927.1, 539 aa)
Not found in this genome: PyrC (COG0418)
